Organism: Cenchrus purpureus
Source: MapMan bin assignment (PLAZA 5.0)

Genes assigned to this bin (4):
GWHGAORA008679, GWHGAORA025230, GWHGAORA025264, GWHGAORA060706

MapMan bin: Cytoskeleton organisation > microtubular network > Kinesin microtubule-based motor protein activities > motor protein (Kinesin-4)
Identifier: 20.1.3.3
Parent bin: Cytoskeleton organisation > microtubular network > Kinesin microtubule-based motor protein activities
